Fanconi anemia pathway - Adelges cooleyi (spruce gall adelgid)
KEGG pathway acoo03460
Organism: Adelges cooleyi (spruce gall adelgid) (Eukaryotes > Animals > Insects > other Insecta)
Derived from the reference map by orthology, which does not show that the pathway is active here.
Class: Genetic Information Processing > Replication and repair

The Fanconi anemia pathway is required for the efficient repair of damaged DNA, especially interstrand cross-links (ICLs). DNA ICL is directly recognized by FANCM and associated proteins, that recruit the FA core complex. The FA core complex monoubiquitinates FANCD2 and FANCI. The monoubiquitinated FANCD2/FANCI becomes an active form and interacts with a series of DNA repair proteins and facilitates downstream repair pathways. Fanconi anemia is caused by mutations in one of at least 13 FA genes and is characterized by congenital growth abnormalities, bone marrow failure and cancer predisposition.

Interactions and regulation (reference wiring, genes placed by orthology)
- mei-41 phosphorylates 126844245 [FANCI].
- The complex of Usp1 + 126839368 [WDR48] inhibits 126845361 [FANCL].
- The complex of 126845361 [FANCL] + 126835558 [UBE2T] + 126832745 [HES1] ubiquitinates 126844245 [FANCI] and Fancd2.
- The complex of 126842001 [BLM]/126844992 [BLM] + 126845896 [RMI1] + Top3alpha/Top3beta binds RpA-70 group (RpA-70, RPA2, 126840958 [RFA1], 126839039 [RPA3], 126839230 [RPA3]).
- 126841775 [BRIP1] activates the complex of Mlh1 + Pms2.

Genes
- Top3alpha (126834139): DNA topoisomerase 3-alpha [K03165; EC 5.6.2.1]
- Top3beta (126841764): DNA topoisomerase 3-beta-1 [K03165; EC 5.6.2.1]
- 126832935: DNA polymerase eta-like [K03509; EC 2.7.7.7]
- Rev1 (126836137): DNA repair protein Rev1 isoform X1 [K03515; EC 2.7.7.-]
- spn-A (126844415): DNA repair protein RAD51 homolog 1 [K04482]
- 126832745: transcription factor HES-1-like [K06054]
- mei-41 (126839917): serine/threonine-protein kinase ATR [K06640; EC 2.7.11.1]
- RpA-70 (126833195): replication protein A 70 kDa DNA-binding subunit [K07466]
- 126840958: replication protein A 70 kDa DNA-binding subunit-like isoform X1 [K07466]
- Mlh1 (126833945): DNA mismatch repair protein Mlh1 [K08734]
- mus81 (126846426): crossover junction endonuclease MUS81 [K08991; EC 3.1.22.-]
- 126845361: E3 ubiquitin-protein ligase FANCL-like [K10606; EC 2.3.2.27]
- RPA2 (126843041): replication protein A 32 kDa subunit-B [K10739]
- 126839039: uncharacterized protein LOC126839039 [K10740]
- 126839230: uncharacterized protein LOC126839230 isoform X1 [K10740]
- mei-9 (126836101): DNA repair endonuclease XPF isoform X1 [K10848; EC 3.1.-.-]
- Ercc1 (126836194): DNA excision repair protein ERCC-1 isoform X1 [K10849]
- Pms2 (126836233): mismatch repair endonuclease PMS2 [K10858]
- 126846191: DNA repair protein RAD51 homolog 3 [K10870]
- mms4 (126833937): crossover junction endonuclease EME1 [K10882; EC 3.1.22.-]
- Fancd2 (126838521): Fanconi anemia group D2 protein isoform X1 [K10891]
- 126844245: Fanconi anemia group I protein-like [K10895]
- 126842001: recQ-like DNA helicase Blm isoform X1 [K10901; EC 5.6.2.4]
- 126844992: recQ-like DNA helicase Blm isoform X1 [K10901; EC 5.6.2.4]
- 126845896: recQ-mediated genome instability protein 1-like [K10990]
- Usp1 (126841147): ubiquitin carboxyl-terminal hydrolase 1 [K11832; EC 3.4.19.12]
- 126835558: ubiquitin-conjugating enzyme E2 T-like [K13960; EC 2.3.2.23]
- slx1 (126833676): structure-specific endonuclease subunit slx1 [K15078; EC 3.6.1.-]
- 126839368: WD repeat-containing protein 48 [K15361]
- 126841775: Fanconi anemia group J protein homolog isoform X1 [K15362; EC 5.6.2.3]
